Pantothenate and CoA biosynthesis - Streptomyces olivoreticuli
KEGG pathway sov00770
Organism: Streptomyces olivoreticuli (Prokaryotes > Bacteria > Actinomycetota > Streptomyces)
The steps and any description are KEGG's general ones. This genome's genes are matched to them by orthology.
Class: Metabolism > Metabolism of cofactors and vitamins

Coenzyme A biosynthesis, pantothenate => CoA (module M00120, complete in this genome)
Step 1: Pantothenate => D-4'-Phosphopantothenate. ATP + Pantothenate <=> ADP + D-4'-Phosphopantothenate (R03018, EC 2.7.1.33). Catalysed by type I pantothenate kinase: coaA (QZH56_20325); type III pantothenate kinase: QZH56_14755.
Step 2: D-4'-Phosphopantothenate => (R)-4'-Phosphopantothenoyl-L-cysteine. CTP + D-4'-Phosphopantothenate + L-Cysteine <=> CMP + Diphosphate + (R)-4'-Phosphopantothenoyl-L-cysteine (R04231, EC 6.3.2.5). Catalysed by phosphopantothenoylcysteine decarboxylase / phosphopantothenate---cysteine ligase: coaBC (QZH56_30125).
Step 3: (R)-4'-Phosphopantothenoyl-L-cysteine => Pantetheine 4'-phosphate. (R)-4'-Phosphopantothenoyl-L-cysteine <=> Pantetheine 4'-phosphate + CO2 (R03269, EC 4.1.1.36). Catalysed by phosphopantothenoylcysteine decarboxylase / phosphopantothenate---cysteine ligase: coaBC.
Step 4: Pantetheine 4'-phosphate <=> Dephospho-CoA. ATP + Pantetheine 4'-phosphate <=> Diphosphate + Dephospho-CoA (R03035, EC 2.7.7.3). Catalysed by pantetheine-phosphate adenylyltransferase: coaD (QZH56_08640).
Step 5: Dephospho-CoA => CoA. ATP + Dephospho-CoA <=> ADP + CoA (R00130, EC 2.7.1.24). Catalysed by dephospho-CoA kinase: coaE (QZH56_27470).

Pantothenate biosynthesis, valine/L-aspartate => pantothenate (module M00119, partly present)
Step 1: L-Valine <=> 3-Methyl-2-oxobutanoic acid. L-Valine + 2-Oxoglutarate <=> 3-Methyl-2-oxobutanoic acid + L-Glutamate (R01214, EC 2.6.1.42). Catalysed by branched-chain amino acid aminotransferase: QZH56_08870, QZH56_29775.
Step 2: 3-Methyl-2-oxobutanoic acid => 2-Dehydropantoate. 5,10-Methylenetetrahydrofolate + 3-Methyl-2-oxobutanoic acid + H2O <=> Tetrahydrofolate + 2-Dehydropantoate (R01226, EC 2.1.2.11). Catalysed by 3-methyl-2-oxobutanoate hydroxymethyltransferase: panB (QZH56_26310).
Step 3: 2-Dehydropantoate <=> (R)-Pantoate. Reaction R02472. No gene is listed for this step.
Step 4: New starting compound: L-Aspartate => beta-Alanine. L-Aspartate <=> beta-Alanine + CO2 (R00489, EC 4.1.1.11). Catalysed by aspartate 1-decarboxylase: QZH56_31005.
Step 5: (R)-Pantoate + beta-Alanine => Pantothenate. ATP + (R)-Pantoate + beta-Alanine <=> AMP + Diphosphate + Pantothenate (R02473, EC 6.3.2.1). Catalysed by pantoate--beta-alanine ligase: panC (QZH56_14770).

Further reactions
* 3-Aminopropanal => beta-Alanine. 3-Aminopropanal + NAD+ + H2O <=> beta-Alanine + NADH + H+ (R00904, EC 1.2.1.3). Catalysed by aldehyde dehydrogenase (NAD+): QZH56_03015, QZH56_09130, QZH56_11980, QZH56_14950, QZH56_25790, QZH56_28745.
* CoA + Apo-[acyl-carrier protein] => Acyl-carrier protein + Adenosine 3',5'-bisphosphate. CoA + Apo-[acyl-carrier protein] <=> Adenosine 3',5'-bisphosphate + Acyl-carrier protein (R01625, EC 2.7.8.7, 2.7.8.-). Catalysed by holo-[acyl-carrier protein] synthase: QZH56_20340; 4'-phosphopantetheinyl transferase: QZH56_05420, QZH56_23725.
* Acyl-carrier protein => Pantetheine 4'-phosphate + Apo-[acyl-carrier protein]. Acyl-carrier protein + H2O <=> Pantetheine 4'-phosphate + Apo-[acyl-carrier protein] (R01623, EC 3.1.4.14). Catalysed by [acyl-carrier-protein] phosphodiesterase: QZH56_15160, QZH56_20125.
* Pyruvate => (S)-2-Acetolactate. (S)-2-Acetolactate + CO2 <=> 2 Pyruvate (R00226, EC 2.2.1.6). Catalysed by acetolactate synthase I/II/III large subunit: QZH56_08955, QZH56_34400, QZH56_35860; acetolactate synthase I/III small subunit: ilvN (QZH56_08950).
* (S)-2-Acetolactate => (R)-2,3-Dihydroxy-3-methylbutanoate. (R)-2,3-Dihydroxy-3-methylbutanoate + NADP+ <=> (S)-2-Acetolactate + NADPH + H+ (R04439, EC 1.1.1.86). Catalysed by ketol-acid reductoisomerase: ilvC (QZH56_08945).
* (R)-2,3-Dihydroxy-3-methylbutanoate => 3-Methyl-2-oxobutanoic acid. (R)-2,3-Dihydroxy-3-methylbutanoate <=> 3-Methyl-2-oxobutanoic acid + H2O (R04441, EC 4.2.1.9). Catalysed by dihydroxy-acid dehydratase: ilvD (QZH56_14615).
* 5,6-Dihydrouracil => 3-Ureidopropionate. 5,6-Dihydrouracil + H2O <=> 3-Ureidopropionate (R02269, EC 3.5.2.2). Catalysed by dihydropyrimidinase: hydA (QZH56_05670).
* 3-Ureidopropionate => beta-Alanine. 3-Ureidopropionate + H2O <=> beta-Alanine + CO2 + Ammonia (R00905, EC 3.5.1.6). Catalysed by beta-ureidopropionase: QZH56_05660; beta-ureidopropionase / N-carbamoyl-L-amino-acid hydrolase: QZH56_22025.
* Pantetheine => Pantetheine 4'-phosphate. ATP + Pantetheine <=> ADP + Pantetheine 4'-phosphate (R02971, EC 2.7.1.33). Catalysed by type I pantothenate kinase: coaA; type III pantothenate kinase: QZH56_14755.
* N-((R)-Pantothenoyl)-L-cysteine => (R)-4'-Phosphopantothenoyl-L-cysteine. ATP + N-((R)-Pantothenoyl)-L-cysteine <=> ADP + (R)-4'-Phosphopantothenoyl-L-cysteine (R04391, EC 2.7.1.33). Catalysed by type I pantothenate kinase: coaA; type III pantothenate kinase: QZH56_14755.

Modules complete in this genome
* Valine/isoleucine biosynthesis, pyruvate => valine / 2-oxobutanoate => isoleucine (M00019)
* Coenzyme A biosynthesis, pantothenate => CoA (M00120)
